Phytohormone action > signalling peptides > CRP (cysteine-rich-peptide) category > STIG1-peptide activity > STIG1/GRI-precursor polypeptide
Schrenkiella parvula, MapMan bin assignment (PLAZA 5.0)

Identifier: 11.10.2.2.1
Parent bin: Phytohormone action > signalling peptides > CRP (cysteine-rich-peptide) category > STIG1-peptide activity

Genes assigned to this bin (8):
Sp6g13120, Sp6g17040, Sp1g37560, Sp1g39680, Sp3g13510, Sp1g10600, Sp1g37480, Sp7g24830
